UMP biosynthesis via salvage pathway in Corynebacterium pyruviciproducens ATCC BAA-1742

Class: Pyrimidine metabolism. Proteins placed by automatic annotation (unreviewed entries).

Sub-pathway: UMP from uracil
Step 1 of 1: uracil phosphoribosyltransferase (EC 2.4.2.9). Genes: upp (HMPREF1219_02116, S2YTI7)
  UMP + diphosphate = 5-phospho-alpha-D-ribose 1-diphosphate + uracil [RHEA:13017]
